Organism: Homo sapiens

Predicted complexes listed under this subunit:
- ACP1, [this subunit] [hu.MAP]
- [this subunit], FSCN1 [hu.MAP]
- [this subunit], PPA1 [hu.MAP2]
- [this subunit], PITPNA [hu.MAP2]
- [this subunit], PPA1, UAP1 [hu.MAP2]
- [this subunit], UBA3, DCUN1D1 [hu.MAP3]
- [this subunit], PITPNA, KCTD6, DCUN1D1 [hu.MAP2]
- [this subunit], NAE1, KCTD6, UBA3, KLHL42 [hu.MAP2]
- TUSC2, [this subunit], ERH, NAE1, UBA3, HSPH1 [hu.MAP2]
- PYGL, DUT, PITPNB, [this subunit], COTL1, CHORDC1, PSAT1 [hu.MAP2]

Subunit: UBE2M